Organism: Sorghum bicolor
Source: MapMan bin assignment (PLAZA 5.0)

Porphobilinogen synthase (1):
LOC110431267

Porphobilinogen deaminase (2):
LOC8076112, LOC8077172

Synthase (1):
LOC8057650

MapMan bin: Coenzyme metabolism > tetrapyrrol biosynthesis > uroporphyrinogen III formation
Identifier: 7.12.2
Parent bin: Coenzyme metabolism > tetrapyrrol biosynthesis
Child terms with annotated genes: Coenzyme metabolism > tetrapyrrol biosynthesis > uroporphyrinogen III formation > porphobilinogen synthase (1); Coenzyme metabolism > tetrapyrrol biosynthesis > uroporphyrinogen III formation > porphobilinogen deaminase (2); Coenzyme metabolism > tetrapyrrol biosynthesis > uroporphyrinogen III formation > uroporphyrinogen III synthase (1)
